Tetrahydrofolate biosynthesis in Vibrio toranzoniae

Class: Cofactor biosynthesis. Proteins placed by automatic annotation (unreviewed entries).

Sub-pathway: 2-amino-4-hydroxy-6-hydroxymethyl-7,8-dihydropteridine diphosphate from 7,8-dihydroneopterin triphosphate
Step 3 of 4: dihydroneopterin aldolase (EC 4.1.2.25); 7,8-dihydroneopterin epimerase (EC 5.1.99.8). Genes: folB (APQ14_01720, A0A109DB29)
  7,8-dihydroneopterin = 6-hydroxymethyl-7,8-dihydropterin + glycolaldehyde [RHEA:10540]
  7,8-dihydroneopterin = 7,8-dihydromonapterin [RHEA:45328]

Sub-pathway: 7,8-dihydrofolate from 2-amino-4-hydroxy-6-hydroxymethyl-7,8-dihydropteridine diphosphate and 4-aminobenzoate
Step 1 of 2: dihydropteroate synthase (EC 2.5.1.15). Genes: folP (APQ14_10640, A0A109D800)
  (7,8-dihydropterin-6-yl)methyl diphosphate + 4-aminobenzoate = 7,8-dihydropteroate + diphosphate [RHEA:19949]
Step 2 of 2: tetrahydrofolate synthase (EC 6.3.2.17); dihydrofolate synthase (EC 6.3.2.12). Genes: APQ14_02800 (A0A109DAN1)
  (6S)-5,6,7,8-tetrahydrofolyl-(gamma-L-Glu)(n) + L-glutamate + ATP = (6S)-5,6,7,8-tetrahydrofolyl-(gamma-L-Glu)(n+1) + ADP + phosphate + H(+) [RHEA:10580]
  7,8-dihydropteroate + L-glutamate + ATP = 7,8-dihydrofolate + ADP + phosphate + H(+) [RHEA:23584]
  10-formyltetrahydrofolyl-(gamma-L-Glu)(n) + L-glutamate + ATP = 10-formyltetrahydrofolyl-(gamma-L-Glu)(n+1) + ADP + phosphate + H(+) [RHEA:51904]
  (6R)-5,10-methylenetetrahydrofolyl-(gamma-L-Glu)(n) + L-glutamate + ATP = (6R)-5,10-methylenetetrahydrofolyl-(gamma-L-Glu)(n+1) + ADP + phosphate + H(+) [RHEA:51912]

Sub-pathway: 5,6,7,8-tetrahydrofolate from 7,8-dihydrofolate
Step 1 of 1: dihydrofolate reductase (EC 1.5.1.3). Genes: APQ14_01550 (A0A125P5S1)
  (6S)-5,6,7,8-tetrahydrofolate + NADP(+) = 7,8-dihydrofolate + NADPH + H(+) [RHEA:15009]

Not placed at a step:
Other members. Genes: APQ14_10850 (A0A109D807), APQ14_06315 (A0A109D9L5), APQ14_05455 (A0A109DAK4), APQ14_01725 (A0A109DB24)
